A KEGG organism pathway
Organism: Mya arenaria (softshell) (Eukaryotes > Animals > other Protostomes > Mollusks)
Derived from the reference map by orthology, which does not show that the pathway is active here.
Only part of this genome's gene assignments is listed here.

Interactions and regulation (reference wiring, genes placed by orthology):
- Key: -> activation, -| inhibition, => induced expression, =| repressed expression, --- binding, -+- dissociation, ..> indirect effect, -/- lost interaction, ... state change.
- 128217537 [PORCN] -> 128203094 [WNT4] group (128203094 [WNT4], 128240534 [WNT6], 128218529 [WNT7], 128240073 [WNT9], 128241896 [WNT10], 128219560 [WNT11], 128216567 [WNT16], 128241432 [WNT1])
- 128203094 [WNT4] group -> 128237314 [FZD4]/128239863 [FZD1_7]/128237200 [FZD9_10]; 128230467 [LRP5_6]
- 128230467 [LRP5_6] --- 128237314 [FZD4]/128239863 [FZD1_7]/128237200 [FZD9_10]
- 128237314 [FZD4]/128239863 [FZD1_7]/128237200 [FZD9_10] ..> 128202655 [DVL]
- 128202655 [DVL] -| 128234307 [GSK3B]
- 128202655 [DVL] --- 128242787 [CSNK2A]/128224819 [CSNK2B]
- 128234307 [GSK3B] -| 128240585 [CTNNB1] (phosphorylation)
- 128240585 [CTNNB1] -> 128225096 [TCF7L2]
- 128225096 [TCF7L2] => 128213991 [MYC]; 128214773 [JUN]; 128238877 [CCND2]
- 128238756 [NOTUM] -| 128203094 [WNT4] group
- 128232236 [FRZB] -| 128203094 [WNT4] group; 128237314 [FZD4]/128239863 [FZD1_7]/128237200 [FZD9_10]
- 128217014 [AXIN1] --- 128202655 [DVL]; 128234307 [GSK3B]; 128240585 [CTNNB1]
- 128214284 [PKA] -| 128234307 [GSK3B]
- 128214284 [PKA] phosphorylates 128240585 [CTNNB1]
- 128237193 [MAP3K7] phosphorylates 128231343 [NLK]
- 128231343 [NLK] -| 128225096 [TCF7L2] (phosphorylation)
- 128223741 [SIRT1] -| 128240585 [CTNNB1]
- 128216442 [RUVBL1] --- 128225096 [TCF7L2]; 128240585 [CTNNB1]
- 128228969 [EP300] --- 128225096 [TCF7L2]
- 128229675 [BAMBI] -> 128230467 [LRP5_6]; 128237314 [FZD4]/128239863 [FZD1_7]/128237200 [FZD9_10] (binding/association)
- 128229675 [BAMBI] -> 128202655 [DVL]
- 128243283 [APCDD1] -| 128203094 [WNT4] group; 128230467 [LRP5_6]
- 128231499 [SIAH1] --- 128223908 [CACYBP]; 128240585 [CTNNB1]
- 128223908 [CACYBP] --- 128233039 [SKP1]
- 128233039 [SKP1] --- 128219853 [TBL1]
- 128219853 [TBL1] ubiquitinates 128240585 [CTNNB1]
- 128211251 [FBXW1_11] ubiquitinates 128240585 [CTNNB1]
- 128211251 [FBXW1_11] --- 128233039 [SKP1]
- 128233039 [SKP1] --- 128234495 [CUL1]
- 128234495 [CUL1] --- 128226536 [RBX1]
- 128227378 [GRO] -| 128225096 [TCF7L2]
- 128231219 [CTNND2] -| 128225096 [TCF7L2]
- 128208910 [DAAM] --- 128202655 [DVL]
- 128202655 [DVL] ..> 128206985 [RAC1] group (128206985 [RAC1], 128208885 [RAC1], 128208891 [RAC1], 128210915 [RAC1], 128214326 [RAC1])
- 128202655 [DVL] --- 128234257 [VANGL]; 128217677 [PRICKLE]
- 128217677 [PRICKLE] --- 128234257 [VANGL]
- 128219560 [WNT11] -> 128237314 [FZD4]/128239863 [FZD1_7]/128237200 [FZD9_10]
- 128237314 [FZD4]/128239863 [FZD1_7]/128237200 [FZD9_10] --- 128219922 [RYK]
- 128240286 [INVS] --- 128202655 [DVL]
- 128237314 [FZD4]/128239863 [FZD1_7]/128237200 [FZD9_10] ..> 128207993 [PLCB]
- 128207993 [PLCB] is linked to 128205257 [CAMK2], 128208804 [PPP3C]/128207190 [PPP3R]/128239228 [PPP3R] and 128202729 [PRKCA] via Calcium cation

Genes:
- 128217537: O-palmitoleoyl transferase [K00181; EC 2.3.1.250]
- 128203094: wingless-type MMTV integration site family, member 4 [K00408]
- 128240534: wingless-type MMTV integration site family, member 6 [K00445]
- 128218529: wingless-type MMTV integration site family, member 7 [K00572]
- 128240073: wingless-type MMTV integration site family, member 9 [K01064]
- 128241896: wingless-type MMTV integration site family, member 10 [K01357]
- 128219560: wingless-type MMTV integration site family, member 11 [K01384]
- 128216567: wingless-type MMTV integration site family, member 16 [K01558]
- 128240585: catenin beta 1 [K02105]
- 128217014: axin 1 [K02157]
- 128202655: segment polarity protein dishevelled [K02353]
- 128237314: frizzled 4 [K02354]
- 128239863: frizzled 1/7 [K02432]
- 128202729: classical protein kinase C alpha type [K02677; EC 2.7.11.13]
- 128237200: frizzled 9/10 [K02842]
- 128230467: low density lipoprotein receptor-related protein 5/6 [K03068]
- 128234307: glycogen synthase kinase 3 beta [K03083; EC 2.7.11.26]
- 128233039: S-phase kinase-associated protein 1 [K03094]
- 128242787: casein kinase II subunit alpha [K03097; EC 2.7.11.1]
- 128224819: casein kinase II subunit beta [K03115]
- 128241432: wingless-type MMTV integration site family, member 1 [K03209]
- 128234495: cullin 1 [K03347]
- 128211251: F-box and WD-40 domain protein 1/11 [K03362]
- 128226536: E3 ubiquitin-protein ligase RBX1 [K03868; EC 2.3.2.32]
- 128214284: protein kinase A [K04345; EC 2.7.11.11]
- 128208804: serine/threonine-protein phosphatase 2B catalytic subunit [K04348; EC 3.1.3.16]
- 128213991: transcriptional regulator Myc-A-like [K04377]
- 128206985: ras-related C3 botulinum toxin substrate 1-like [K04392]
- 128208885: ras-related C3 botulinum toxin substrate 1-like [K04392]
- 128208891: ras-related protein Rac1-like isoform X1 [K04392]
- 128210915: ras-related C3 botulinum toxin substrate 1 [K04392]
- 128214326: ras-related protein ced-10-like [K04392]
- 128237193: mitogen-activated protein kinase kinase kinase 7 [K04427; EC 2.7.11.25]
- 128214773: transcription factor AP-1 [K04448]
- 128231343: nemo like kinase [K04468; EC 2.7.11.24]
- 128225096: transcription factor 7-like 2 [K04491]
- 128227378: groucho [K04497]
- 128228969: E1A/CREB-binding protein [K04498; EC 2.3.1.48]
- 128216442: RuvB-like protein 1 [K04499; EC 5.6.2.4]
- 128231499: E3 ubiquitin-protein ligase SIAH1 [K04506; EC 2.3.2.27]
- 128223908: calcyclin binding protein [K04507]
- 128219853: transducin (beta)-like 1 [K04508]
- 128234257: vang-like [K04510]
- 128217677: prickle [K04511]
- 128208910: dishevelled associated activator of morphogenesis [K04512]
- 128205257: calcium/calmodulin-dependent protein kinase (CaM kinase) II [K04515; EC 2.7.11.17]
- 128217070: cadherin EGF LAG seven-pass G-type receptor 1 [K04600]
- 128219922: RYK receptor-like tyrosine kinase [K05128; EC 2.7.10.1]
- 128207993: 1-phosphatidylinositol 4,5-bisphosphate phosphodiesterase beta-4-like isoform X1 [K05858; EC 3.1.4.11]
- 128207190: calcineurin subunit B type 1 isoform X1 [K06268]
- 128239228: uncharacterized protein LOC128239228 [K06268]
- 128232885: leucine-rich repeat-containing G protein-coupled receptor 6 [K08399]
- 128238877: G1/S-specific cyclin-D2-like [K10151]
- 128229675: BMP and activin membrane-bound inhibitor homolog [K10162]
- 128223741: NAD-dependent protein deacetylase sirtuin-1-like [K11411; EC 2.3.1.286]
- 128240286: inversin [K19626]
- 128238756: O-palmitoleoyl-L-serine hydrolase [K19882; EC 3.1.1.98]
- 128244940: protein chibby 1 [K23402]
- 128231219: catenin delta-2 [K23491]
- 128232236: secreted frizzled-related protein 3 [K25481]
- 128243283: protein APCDD1 [K25812]
- 128222131: colorectal mutant cancer protein [K26734]

This pathway is Wnt signaling pathway - Mya arenaria (softshell).
KEGG pathway maea04310
Class: Environmental Information Processing > Signal transduction
